AGORA2 Brevibacterium linens BL2: Valine, leucine, and isoleucine metabolism
Organism: Brevibacterium linens BL2
40 reactions and 52 genes.

reaction | equation | compartment | EC | gene rule | PMID
(S)-2-methylbutanoyl-CoA:enzyme N6-(dihydrolipoyl)lysine S-(2-methylbutanoyl)transferase | 2-methylbutanoyl-CoA(4-) + dihydrolipoamide ⇌ S-(2-Methylbutanoyl)-dihydrolipoamide + CoA | cytosol | 2.3.1.168 | g.878.peg.1127 or g.878.peg.2998 or g.878.peg.2181 or g.878.peg.3570 | -
3-methylbutanoyl-CoA:enzyme N6-(dihydrolipoyl)lysine | dihydrolipoamide + Isovaleryl-CoA ⇌ S-(2-Methylbutanoyl)-dihydrolipoamide + CoA | cytosol | 2.3.1.168 | g.878.peg.1127 or g.878.peg.2181 or g.878.peg.3570 or g.878.peg.2998 | -
LPAMMBT2 | 2-Methyl-1-hydroxybutyl-TPP + lipoamide ⇌ S-(2-Methylbutanoyl)-dihydrolipoamide + Thiamine diphosphate | cytosol | 1.2.4.4 | g.878.peg.2286 and g.878.peg.2418 | -
Branched-chain alpha-keto acid dehydrogenase, E1 component, beta subunit (EC 1.2.4.4) | 3-methyl-2-oxobutanoate + H+ + Thiamine diphosphate → 2-Methyl-1-hydroxypropyl-TPP + CO2 | cytosol | 1.2.4.4 | g.878.peg.2418 and g.878.peg.2286 | -
LPAMMPT | 2-Methyl-1-hydroxypropyl-TPP + lipoamide ⇌ S-(2-Methylpropanoyl)-dihydrolipoamide + Thiamine diphosphate | cytosol | 1.2.4.4 | g.878.peg.2286 and g.878.peg.2418 | -
2-methylpropanoyl-coa[c]:enzyme N6-(dihydrolipoyl)lysine | dihydrolipoamide + isobutyryl-CoA(4-) ⇌ S-(2-Methylpropanoyl)-dihydrolipoamide + CoA | cytosol | 2.3.1.168 | g.878.peg.2998 or g.878.peg.2181 or g.878.peg.3570 or g.878.peg.1127 | -
3 methyl 2 oxopentanoate decarboxylase | 3-methyl-2-oxopentanoate + H+ + Thiamine diphosphate → 2-Methyl-1-hydroxybutyl-TPP + CO2 | cytosol | 1.2.4.4 | g.878.peg.2418 and g.878.peg.2286 | -
4-methyl-2-oxopentanoate decarboxylase | 4-methyl-2-oxopentanoate + H+ + Thiamine diphosphate → 3-Methyl-1-hydroxybutyl-TPP + CO2 | cytosol | 1.2.4.4 | g.878.peg.2286 and g.878.peg.2418 | -
LPAMMBT | 3-Methyl-1-hydroxybutyl-TPP + lipoamide ⇌ S-(3-Methylbutanoyl)-dihydrolipoamide + Thiamine diphosphate | cytosol | 1.2.4.4 | g.878.peg.2418 and g.878.peg.2286 | -
(S)-2-Aceto-2-hydroxybutanoate pyruvate-lyase (carboxylating) | 2-Oxobutanoate + Hydroxy ethyl Thiamin diphosphate ⇌ (S)-2-Aceto-2-hydroxybutanoate + Thiamine diphosphate | cytosol | 2.2.1.6 | 321955.4.1200_7.peg or 321955.4.1201_6.peg or 321955.4.1202_6.peg | -
(S)-2-Aceto-2-hydroxybutanoate isomerase | (S)-2-Aceto-2-hydroxybutanoate ⇌ (R)-3-Hydroxy-3-methyl-2-oxopentanoate | cytosol | 1.1.1.86, 5.4.99.3 | g.878.peg.394 or g.878.peg.394 | -
(R)-2,3-Dihydroxy-3-methylpentanoate:NADP+ oxidoreductase | (R)-2,3-Dihydroxy-3-methylpentanoate + NADP+ ⇌ (R)-3-Hydroxy-3-methyl-2-oxopentanoate + H+ + NADPH | cytosol | 1.1.1.86 | g.878.peg.394 or g.878.peg.394 | -
ketol-acid reductoisomerase (2-Acetolactate) | (S)-2-Aceto-2-hydroxybutanoate + H+ + NADPH ⇌ (R)-2,3-Dihydroxy-3-methylpentanoate + NADP+ | cytosol | 1.1.1.86 | 321955.4.1199.peg | -
Dihydroxy-acid dehydratase (2,3-dihydroxy-3-methylpentanoate) | (R)-2,3-Dihydroxy-3-methylpentanoate → 3-methyl-2-oxopentanoate + H2O | cytosol | 4.2.1.9 | 321955.4.1215.peg | -
Isoleucine Transaminase | 2-Oxoglutarate + L-isoleucine ⇌ 3-methyl-2-oxopentanoate + L-glutamate | cytosol | 2.6.1.42 | 321955.4.1193_18.peg | -
Leucine Transaminase | 2-Oxoglutarate + L-leucine ⇌ 4-methyl-2-oxopentanoate + L-glutamate | cytosol | 2.6.1.42, 2.6.1.6, 2.6.1.67 | 321955.4.1193_18.peg | -
Valine Transaminase | 2-Oxoglutarate + L-valine ⇌ 3-methyl-2-oxobutanoate + L-glutamate | cytosol | 2.6.1.42, 2.6.1.6 | 321955.4.1193_18.peg | -
3-methyl-2-oxobutanoate synthase | 3-Carboxy-3-hydroxy-4-methylpentanoate + CoA + H+ ⇌ 3-methyl-2-oxobutanoate + Acetyl-CoA + H2O | cytosol | 2.3.3.13, 4.1.3.12 | 321955.4.227.peg | -
Valine-pyruvate aminotransferase, reversible | Pyruvate + L-valine ⇌ 3-methyl-2-oxobutanoate + L-alanine | cytosol | 2.6.1.66 | 321955.4.930.peg | -
pyruvatethiamin diphosphate acetaldehydetransferase | H+ + Pyruvate + Thiamine diphosphate → CO2 + Hydroxy ethyl Thiamin diphosphate | cytosol | 2.2.1.6 | 321955.3.peg.128 or 321955.3.peg.129 or 321955.3.peg.130 | -
2-Acetolactate pyruvate-lyase (carboxylating) | (S)-2-Acetolactate + Thiamine diphosphate ⇌ Hydroxy ethyl Thiamin diphosphate + Pyruvate | cytosol | 2.2.1.6 | 321955.4.1200_7.peg or 321955.4.1201_6.peg or 321955.4.1202_6.peg | -
Lipoamide synthase | S-Acetyldihydrolipoamide + Thiamine diphosphate → Hydroxy ethyl Thiamin diphosphate + lipoamide | cytosol | 1.2.4.1 | (g.878.peg.12 or g.878.peg.3539 or g.878.peg.2413) or (g.878.peg.3979 and g.878.peg.3434) | -
(S)-2-methylbutanoyl-coa[c]:acceptor 2,3-oxidoreductase | 2-methylbutanoyl-CoA(4-) + FAD ⇌ 2-methylcrotonoyl-CoA(4-) + FADH2 | cytosol | 1.3.8.1, 1.3.8.7, 1.3.99.12 | g.878.peg.2251 | -
3-hydroxyisobutyryl-CoA hydrolase | (S)-3-Hydroxyisobutyryl-CoA + H2O → 3-hydroxy-2-methylpropanoate + CoA + H+ | cytosol | 3.1.2.4 | g.878.peg.2222 or g.878.peg.2222 | -
3 hydroxyisobutyrate dehydrogenase | 3-hydroxy-2-methylpropanoate + NAD+ → 2-methyl-3-oxopropanoate + H+ + NADH | cytosol | 1.1.1.31 | g.878.peg.3970 or (g.878.peg.3873 or g.878.peg.2097 or g.878.peg.2171 or g.878.peg.1505 or g.878.peg.79) or g.878.peg.3970 | -
(S)-2-methylbutanoyl-CoA:oxygen 2,3-oxidoreductase | 2 2-methylbutanoyl-CoA(4-) + O2 → 2 2-methylcrotonoyl-CoA(4-) + 2 H2O | cytosol | 1.3.8.1 | g.878.peg.2327 or g.878.peg.2910 or g.878.peg.1627 or g.878.peg.9 or g.878.peg.2902 or g.878.peg.2370 or g.878.peg.3839 or g.878.peg.3299 | -
3-Methylbutanoyl-CoA:(acceptor) 2,3-oxidoreductase | FAD + Isovaleryl-CoA ⇌ 3-methylbut-2-enoyl-CoA(4-) + FADH2 | cytosol | 1.3.8.4 | g.878.peg.296 | -
Methylcrotonyl-CoA carboxylase | 3-methylbut-2-enoyl-CoA(4-) + ATP + Bicarbonate ⇌ trans-3-methylglutaconyl-CoA(5-) + ADP + H+ + phosphate | cytosol | 6.4.1.4 | unknown gene and g.878.peg.600 | -
dihydroxy-acid dehydratase (2,3-dihydroxy-3-methylbutanoate) | (R)-2,3-Dihydroxy-3-methylbutanoate → 3-methyl-2-oxobutanoate + H2O | cytosol | 4.2.1.9 | 321955.4.1215.peg | -
2-Methylpropanoyl-coa[c]:(acceptor) 2,3-oxidoreductase | FAD + isobutyryl-CoA(4-) ⇌ 2-Methylprop-2-enoyl-CoA + FADH2 | cytosol | 1.3.8.1, 1.3.8.7, 1.3.99.12 | g.878.peg.2251 | -
(2R,3S)-3-methylmalate:NAD+ oxidoreductase | D-erythro-3-Methylmalate + NAD+ → 2-Oxobutanoate + CO2 + NADH | cytosol | - | 321955.4.1194.peg | -
3-isopropylmalate dehydrogenase (EC 1.1.1.85) | 3-Carboxy-2-hydroxy-4-methylpentanoate + NAD+ ⇌ 3-Carboxy-4-methyl-2-oxopentanoate + H+ + NADH | cytosol | 1.1.1.85 | 321955.4.1194.peg | -
2-Oxo-4-methyl-3-carboxypentanoate decarboxylation | 3-Carboxy-4-methyl-2-oxopentanoate + H+ → 4-methyl-2-oxopentanoate + CO2 | cytosol | 1.1.1.85 | - | -
3-isopropylmalate dehydratase | 3-Carboxy-2-hydroxy-4-methylpentanoate ⇌ 2-Isopropylmaleate + H2O | cytosol | 4.2.1.33 | 321955.4.1062_15.peg or 321955.4.1063_16.peg | -
2-isopropylmalate hydratase | 2-Isopropylmaleate + H2O ⇌ 3-Carboxy-3-hydroxy-4-methylpentanoate | cytosol | 4.2.1.33 | 321955.4.1062_15.peg or 321955.4.1063_16.peg | -
ketol-acid reductoisomerase (2,3-dihydroxy-3-methylbutanoate) | (R)-2,3-Dihydroxy-3-methylbutanoate + NADP+ ⇌ (S)-2-Acetolactate + H+ + NADPH | cytosol | 1.1.1.86 | 321955.4.1199.peg | -
(S)-2-Acetolactate isomerase | (S)-2-Acetolactate ⇌ 2-Oxo-3-hydroxyisovalerate | cytosol | 5.4.99.3, 1.1.1.86 | 321955.4.1199.peg | -
ketol-acid reductoisomerase (2,3-dihydroxy-3-methylbutanoate) | (R)-2,3-Dihydroxy-3-methylbutanoate + NADP+ ⇌ 2-Oxo-3-hydroxyisovalerate + H+ + NADPH | cytosol | 1.1.1.86 | 321955.4.1199.peg | -
2-Methylacetyl-CoA thiolase | 2-methylacetoacetyl-CoA(4-) + CoA → Acetyl-CoA + Propanoyl-CoA | cytosol | 2.3.1.16 | g.878.peg.991 or (g.878.peg.3969 or g.878.peg.3711 or g.878.peg.3371 or g.878.peg.969 or g.878.peg.1750) | -
3-oxoacid CoA-transferase (Succinyl-CoA: acetoacetate) | Acetoacetate + Succinyl-CoA → Acetoacetyl-CoA + Succinate | cytosol | 2.8.3.5 | g.878.peg.2421 or g.878.peg.2299 | -

Genes: g.878.peg.394, g.878.peg.1127, g.878.peg.2998, g.878.peg.2181, g.878.peg.3570, g.878.peg.2251, g.878.peg.2222, g.878.peg.2418, g.878.peg.2286, 321955.4.227.peg, 321955.4.1200_7.peg, 321955.4.1201_6.peg, 321955.4.1202_6.peg, 321955.3.peg.128, 321955.3.peg.129, 321955.3.peg.130, g.878.peg.2327, g.878.peg.2910, g.878.peg.1627, g.878.peg.9, g.878.peg.2902, g.878.peg.2370, g.878.peg.3839, g.878.peg.3299, g.878.peg.296, 321955.4.1199.peg, 321955.4.1215.peg, g.878.peg.3970, g.878.peg.3873, g.878.peg.2097, g.878.peg.2171, g.878.peg.1505, g.878.peg.79, 321955.4.1193_18.peg, 321955.4.1194.peg, 321955.4.1062_15.peg, 321955.4.1063_16.peg, g.878.peg.12, g.878.peg.3539, g.878.peg.2413, g.878.peg.3979, g.878.peg.3434, g.878.peg.991, g.878.peg.3969, g.878.peg.3711, g.878.peg.3371, g.878.peg.969, g.878.peg.1750, g.878.peg.600, g.878.peg.2421, g.878.peg.2299, 321955.4.930.peg